LPS lipid A biosynthesis in Sphingomonas aurantiaca

Class: Bacterial outer membrane biogenesis. Proteins placed by automatic annotation (unreviewed entries).

Member: glucosamine-1-phosphate N-acetyltransferase (EC 2.3.1.157); UDP-N-acetylglucosamine diphosphorylase (EC 2.7.7.23). Genes: glmU (C8J26_2254, A0A2T5GMK3)
  alpha-D-glucosamine 1-phosphate + acetyl-CoA = N-acetyl-alpha-D-glucosamine 1-phosphate + CoA + H(+) [RHEA:13725]
  N-acetyl-alpha-D-glucosamine 1-phosphate + UTP + H(+) = UDP-N-acetyl-alpha-D-glucosamine + diphosphate [RHEA:13509]
